Gut microbiome atlas model msp_0358: Cysteine and methionine metabolism
Organism: unclassified Anaerobutyricum (metagenomic species pangenome msp_0358)
25 reactions.
The model file names no subsystems; reactions are grouped by the subsystem or pathway that their identifiers have in BiGG, VMH, KEGG or MetaCyc, so a group may be only a fragment of its pathway.

1. serine O-acetyltransferase (rxn00423), EC 2.3.1.30
   Acetyl-CoA + L-Serine => CoA + O-Acetyl-L-serine  (cytosol)

2. O3-Acetyl-L-serine acetate-lyase (adding hydrogen sulfide) (rxn00649), EC 2.5.1.47, 2.5.1.65, 4.2.99.8
   H2S + O-Acetyl-L-serine => Acetate + H+ + L-Cysteine  (cytosol)

3. O-Acetyl-L-homoserine succinate-lyase (adding cysteine) (rxn02302), EC 2.5.1.49, 4.2.99.9
   L-Cysteine + O-Acetyl-L-homoserine <=> Acetate + Cystathionine  (cytosol)

4. L-Cysteine L-homocysteine-lyase (deaminating) (rxn00566), EC 4.1.99.1, 4.4.1.1, 4.4.1.8
   H2O + L-Cysteine => NH3 + Pyruvate + H2S  (cytosol)

5. L-Cystine Lysteine-lyase (deaminating) (rxn01735), EC 4.4.1.1, 4.4.1.8
   H2O + L-Cystine <=> NH3 + Pyruvate + Thiocysteine  (cytosol)

6. O-Acetyl-L-homoserine acetate-lyase (adding methanethiol) (rxn00952), EC 2.5.1.49, 4.2.99.8, 4.2.99.10
   H2S + O-Acetyl-L-homoserine => Acetate + H+ + Homocysteine  (cytosol)

7. S-Adenosyl-L-homocysteine hydrolase (rxn00141), EC 3.3.1.1
   Adenosine + Homocysteine => H2O + S-Adenosyl-homocysteine  (cytosol)

8. S-Adenosyl-L-homocysteine homocysteinylribohydrolase (rxn00143), EC 3.2.2.9
   H2O + S-Adenosyl-homocysteine <=> Adenine + S-Ribosylhomocysteine  (cytosol)

9. Methylthioadenosine methylthioribohydrolase (rxn01021), EC 3.2.2.16, 3.2.2.9
   H2O + 5-Methylthioadenosine <=> Adenine + 5-Methylthio-D-ribose  (cytosol)

10. ATP:S5-methyl-5-thio-D-ribose 1-phosphotransferase (rxn02894), EC 2.7.1.100
   ATP + 5-Methylthio-D-ribose => ADP + methylthioribose-1-phosphate  (cytosol)

11. 5-Methylthio-5-deoxy-D-ribose-1-phosphate ketol-isomerase (rxn03057), EC 5.3.1.23
   methylthioribose-1-phosphate <=> methylthioribulose-1-phosphate  (cytosol)

12. S-Adenosyl-L-methionine:L-homocysteine S-methyltransferase (rxn00452), EC 2.1.1.10
   S-Adenosyl-L-methionine + Homocysteine => S-Adenosyl-homocysteine + L-Methionine + H+  (cytosol)

13. ATP:L-methione S-adenosyltransferase (rxn00126), EC 2.5.1.6
   H2O + ATP + L-Methionine <=> Phosphate + PPi + S-Adenosyl-L-methionine  (cytosol)

14. L-Methionine methanethiol-lyase (deaminating) (rxn00456), EC 4.4.1.11
   H2O + L-Methionine <=> NH3 + 2-Oxobutyrate + MTTL  (cytosol)

15. 5-Methyltetrahydrofolate:L-homocysteine S-methyltransferase (rxn00693), EC 2.1.1.13, 2.1.1.14
   5-Methyltetrahydrofolate + Homocysteine => L-Methionine + Tetrahydrofolate  (cytosol)

16. O-Succinyl-L-homoserine succinate-lyase (adding cysteine) (rxn05957), EC 2.5.1.48, 4.2.99.9, 2.5.1.-
   H2S + O-Succinyl-L-homoserine => Succinate + H+ + Homocysteine  (cytosol)

17. L-Cysteine:2-oxoglutarate aminotransferase (rxn00647), EC 2.6.1.3, 2.6.1.1
   2-Oxoglutarate + L-Cysteine <=> L-Glutamate + Mercaptopyruvate  (cytosol)

18. L-Cysteate:2-oxoglutarate aminotransferase (rxn01757), EC 2.6.1.1
   2-Oxoglutarate + L-Cysteate <=> L-Glutamate + 3-Sulfopyruvate  (cytosol)

19. 3-Sulfino-L-alanine:2-oxoglutarate aminotransferase (rxn01906), EC 2.6.1.1
   L-Glutamate + 3-Sulfinopyruvate => 2-Oxoglutarate + 3-Sulfinoalanine  (cytosol)

20. 3-Mercaptolactate:NAD+ oxidoreductase (rxn02228), EC 1.1.1.27
   NADH + H+ + Mercaptopyruvate => NAD + 3-Mercaptolactate  (cytosol)

21. L-Serine hydro-lyase (deaminating) (rxn00426), EC 4.3.1.17
   L-Serine <=> H2O + Dehydroalanine  (cytosol)

22. Acetyl-CoA:L-homoserine O-acetyltransferase (rxn01303), EC 2.3.1.31
   Acetyl-CoA + L-Homoserine => CoA + O-Acetyl-L-homoserine  (cytosol)

23. O-Acetyl-L-homoserine acetate-lyase (adding methanethiol) (rxn06078), EC 2.5.1.49
   H2S2O3 + O-Acetyl-L-homoserine + trdrd => Acetate + Sulfite + Homocysteine + trdox  (cytosol)

24. Succinyl-CoA:L-homoserine O-succinyltransferase (rxn01304), EC 2.3.1.46
   Succinyl-CoA + L-Homoserine => CoA + O-Succinyl-L-homoserine  (cytosol)

25. O-Succinyl-L-homoserine succinate-lyase (adding cysteine) (rxn00740), EC 2.5.1.48, 4.2.99.9
   H2O + O-Succinyl-L-homoserine => NH3 + Succinate + H+ + 2-Oxobutyrate  (cytosol)